Organism: Phocaeicola salanitronis DSM 18170, genome GCF_000190575.1 (Bacteroidota); 4 of 4 orthologous groups of one pathway present.

- SerA, Phosphoglycerate dehydrogenase (COG0111; EC 1.1.1.95): BACSA_RS01130 (WP_013616292.1, 306 aa)
  (2R)-3-phosphoglycerate + NAD(+) = 3-phosphooxypyruvate + NADH + H(+)
- SerC, Phosphoserine aminotransferase (COG1932; EC 2.6.1.52): BACSA_RS01125 (WP_013616291.1, 356 aa)
  (1) O-phospho-L-serine + 2-oxoglutarate = 3-phosphooxypyruvate + L-glutamate. (2) 4-(phosphooxy)-L-threonine + 2-oxoglutarate = (R)-3-hydroxy-2-oxo-4-phosphooxybutanoate + L-glutamate
- SerB, Phosphoserine phosphatase (COG0560; EC 3.1.3.3): BACSA_RS00340 (WP_041583801.1, 239 aa), BACSA_RS03180 (WP_013616680.1, 411 aa)
  (1) O-phospho-L-serine + H2O = L-serine + phosphate. (2) O-phospho-D-serine + H2O = D-serine + phosphate
- GlyA, Glycine/serine hydroxymethyltransferase (COG0112; EC 2.1.2.1): BACSA_RS03380 (WP_013616719.1, 426 aa)
  (6R)-5,10-methylene-5,6,7,8-tetrahydrofolate + glycine + H2O = (6S)-5,6,7,8-tetrahydrofolate + L-serine

Pathway or system: Serine biosynthesis.
